# Nucleotide excision repair - Mesomycoplasma molare
KEGG pathway mmol03420
Organism: Mesomycoplasma molare (Prokaryotes > Bacteria > Mycoplasmatota > Mesomycoplasma)
Derived from the reference map by orthology, which does not show that the pathway is active here.
Only part of this genome's gene assignments is listed here.
Class: Genetic Information Processing > Replication and repair

Nucleotide excision repair (NER) is a mechanism to recognize and repair bulky DNA damage caused by compounds, environmental carcinogens, and exposure to UV-light. In humans hereditary defects in the NER pathway are linked to at least three diseases: xeroderma pigmentosum (XP), Cockayne syndrome (CS), and trichothiodystrophy (TTD). The repair of damaged DNA involves at least 30 polypeptides within two different sub-pathways of NER known as transcription-coupled repair (TCR-NER) and global genome repair (GGR-NER). TCR refers to the expedited repair of lesions located in the actively transcribed strand of genes by RNA polymerase II (RNAP II). In GGR-NER the first step of damage recognition involves XPC-hHR23B complex together with XPE complex (in prokaryotes, uvrAB complex). The following steps of GGR-NER and TCR-NER are similar.

Genes:
* uvrA (NX772_03155): excinuclease ABC subunit A [K03701]
* uvrB (NX772_03545): excinuclease ABC subunit B [K03702]
